Carbohydrate-active enzymes of one genome, by CAZy family (locus or protein name [GenBank protein]).
Glycoside Hydrolases (GH) in 139 proteins; GlycosylTransferases (GT) in 70 proteins; Polysaccharide Lyases (PL) in 3 proteins; Carbohydrate Esterases (CE) in 12 proteins; Carbohydrate-Binding Modules (CBM) in 22 proteins

GH1 (1): D4L85_25120 (fragment) [AYB33660.1]
GH2 (4): D4L85_30200 [AYB35766.1]; D4L85_00085 [AYB29073.1]; D4L85_13770 [AYB31572.1]; D4L85_15665 [AYB31912.1]
GH2+CBM32 (1): D4L85_15930 [AYB31961.1]
GH3 (5): D4L85_08690 [AYB30648.1]; D4L85_22625 [AYB33199.1]; D4L85_07950 [AYB30518.1]; D4L85_00230 [AYB29102.1]; D4L85_12480 [AYB31344.1]
GH5 (4): D4L85_32750 [AYB35062.1]; D4L85_24765 [AYB35694.1]; D4L85_09610 [AYB35478.1]; D4L85_30065 [AYB34569.1]
GH5+CBM6 (1): D4L85_27735 [AYB34140.1]
GH9 (3): D4L85_04645 [AYB29908.1]; D4L85_18070 [AYB32360.1]; D4L85_27680 [AYB34129.1]
GH13 (7): D4L85_28720 (TreS) [AYB35751.1]; D4L85_25995 [AYB33817.1]; D4L85_26005 (fragment) [AYB33819.1]; D4L85_26000 [AYB33818.1]; D4L85_27800 [AYB34153.1]; D4L85_00925 [AYB29230.1]; D4L85_25990 (TreS) [AYB33816.1]
GH13+GH77 (1): D4L85_21600 (TreY) [AYB33010.1]
GH15 (1): D4L85_09615 [AYB30817.1]
GH16 (2): D4L85_29290 [AYB34423.1]; D4L85_29295 [AYB34424.1]
GH18 (2): D4L85_34030 [AYB35299.1]; D4L85_31315 [AYB34798.1]
GH18+CBM32 (1): D4L85_10575 [AYB30997.1]
GH20 (6): D4L85_26445 [AYB35720.1]; D4L85_30300 [AYB34612.1]; D4L85_13655 [AYB31551.1]; D4L85_22300 [AYB33140.1]; D4L85_23640 [AYB33396.1]; D4L85_13970 [AYB31605.1]
GH23 (2): D4L85_10790 [AYB31033.1]; D4L85_06715 [AYB30300.1]
GH23+CBM50+CBM50 (1): D4L85_11710 [AYB35507.1]
GH23+CBM50+CBM50+CBM50+CBM50 (1): D4L85_14975 [AYB31788.1]
GH29 (7): D4L85_24005 [AYB35676.1]; D4L85_24775 [AYB33599.1]; D4L85_25070 [AYB33651.1]; D4L85_25215 [AYB33676.1]; D4L85_07940 [AYB30516.1]; D4L85_04065 [AYB29804.1]; D4L85_22910 [AYB33256.1]
GH30 (3): D4L85_05195 [AYB35419.1]; D4L85_00090 [AYB29074.1]; D4L85_05200 [AYB30010.1]
GH31 (4): D4L85_32790 [AYB35070.1]; D4L85_15670 [AYB31913.1]; D4L85_30755 (fragment) [AYB34697.1]; D4L85_26165 [AYB33849.1]
GH32 (1): D4L85_17455 [AYB32248.1]
GH33 (2): D4L85_13685 [AYB31556.1]; D4L85_00675 [AYB29184.1]
GH35 (3): D4L85_24045 [AYB35678.1]; D4L85_30705 [AYB34688.1]; D4L85_00075 [AYB29071.1]
GH36 (1): D4L85_00635 [AYB35350.1]
GH39 (2): D4L85_34230 [AYB35822.1]; D4L85_24770 [AYB33598.1]
GH42 (1): D4L85_14120 [AYB35549.1]
GH43 (2): D4L85_33650 [AYB35230.1]; D4L85_23750 [AYB33416.1]
GH43+CBM32 (1): D4L85_18105 [AYB32367.1]
GH43+GH10 (1): D4L85_24685 [AYB35690.1]
GH51 (4): D4L85_32455 [AYB35008.1]; D4L85_32580 [AYB35029.1]; D4L85_18065 [AYB32359.1]; D4L85_30330 [AYB34618.1]
GH53 (1): D4L85_16535 [AYB32078.1]
GH57 (2): D4L85_25980 [AYB33814.1]; D4L85_21585 [AYB33008.1]
GH65 (1): D4L85_26095 [AYB33836.1]
GH67 (1): D4L85_20600 [AYB32830.1]
GH73 (1): D4L85_22590 [AYB33193.1]
GH74 (1): D4L85_24735 [AYB33592.1]
GH78 (3): D4L85_18595 [AYB35611.1]; D4L85_22365 [AYB33152.1]; D4L85_14125 [AYB31632.1]
GH88 (2): D4L85_14565 [AYB31711.1]; D4L85_30405 [AYB34632.1]
GH92 (4): D4L85_10580 [AYB35488.1]; D4L85_31655 [AYB34859.1]; D4L85_19095 [AYB32552.1]; D4L85_15140 [AYB31818.1]
GH95 (5): D4L85_15885 [AYB35578.1]; D4L85_24695 [AYB35691.1]; D4L85_22375 [AYB35661.1]; D4L85_15905 [AYB31956.1]; D4L85_25045 [AYB33648.1]
GH97 (4): D4L85_32520 [AYB35020.1]; D4L85_13030 [AYB31444.1]; D4L85_25050 [AYB33649.1]; D4L85_25685 [AYB33763.1]
GH99 (1): D4L85_32505 [AYB35017.1]
GH105 (1): D4L85_25065 [AYB33650.1]
GH109 (3): D4L85_01405 [AYB35364.1]; D4L85_10305 [AYB30946.1]; D4L85_23680 [AYB33403.1]
GH110 (1): D4L85_30935 [AYB34728.1]
GH116 (2): D4L85_23900 [AYB33443.1]; D4L85_25205 [AYB33674.1]
GH123 (1): D4L85_28530 [AYB34284.1]
GH125 (1): D4L85_30215 [AYB34598.1]
GH127 (2): D4L85_10280 [AYB30941.1]; D4L85_30345 [AYB34621.1]
GH130 (2): D4L85_14250 [AYB35551.1]; D4L85_07830 [AYB30495.1]
GH133 (1): D4L85_18630 [AYB32464.1]
GH140 (1): D4L85_19460 [AYB32621.1]
GH144 (2): D4L85_22595 [AYB33194.1]; D4L85_22620 [AYB33198.1]
GH146 (1): D4L85_30340 [AYB34620.1]
GH154 (1): D4L85_25415 [AYB33713.1]
GH158 (1): D4L85_26435 [AYB33896.1]
GH171 (1): D4L85_32315 [AYB34981.1]
GH172 (2): D4L85_30070 [AYB34570.1]; D4L85_03080 [AYB29629.1]
GH177 (1): D4L85_12970 [AYB31434.1]
GH191 (1): D4L85_10225 [AYB35484.1]
GH195 (1): D4L85_15165 [AYB31822.1]
GHnc (2): D4L85_24865 [AYB33615.1]; D4L85_18625 [AYB32463.1]
GT1 (3): D4L85_31845 [AYB34894.1]; D4L85_17460 [AYB32249.1]; D4L85_23190 [AYB33311.1]
GT2 (15): D4L85_15015 [AYB35563.1]; D4L85_32300 [AYB34979.1]; D4L85_02530 [AYB29529.1]; D4L85_03065 [AYB29626.1]; D4L85_12385 [AYB31326.1]; D4L85_03930 [AYB29777.1]; D4L85_11250 [AYB31115.1]; D4L85_12390 [AYB31327.1]; D4L85_22495 [AYB33175.1]; D4L85_10755 [AYB31026.1]; D4L85_22490 [AYB33174.1]; D4L85_31180 [AYB34771.1]; D4L85_17670 [AYB32288.1]; D4L85_12410 [AYB31331.1]; D4L85_03935 [AYB29778.1]
GT2+GH26 (1): D4L85_26430 [AYB33895.1]
GT3 (1): D4L85_12555 [AYB31359.1]
GT4 (17): D4L85_01005 [AYB29243.1]; D4L85_22145 [AYB33113.1]; D4L85_22150 [AYB33114.1]; D4L85_28125 [AYB34211.1]; D4L85_21580 [AYB33007.1]; D4L85_11235 [AYB31112.1]; D4L85_11475 [AYB31159.1]; D4L85_12400 [AYB31329.1]; D4L85_12475 (BshA) [AYB31343.1]; D4L85_22140 [AYB33112.1]; D4L85_22175 [AYB33119.1]; D4L85_11470 [AYB31158.1]; D4L85_22445 [AYB33165.1]; D4L85_09420 [AYB30784.1]; D4L85_11485 [AYB31161.1]; D4L85_29310 (fragment) [AYB34427.1]; D4L85_22105 [AYB33105.1]
GT5 (1): D4L85_09920 (fragment) [AYB30874.1]
GT8 (1): D4L85_12370 [AYB31323.1]
GT9 (1): D4L85_06855 [AYB35433.1]
GT14 (1): D4L85_22435 (fragment) [AYB33163.1]
GT19 (1): D4L85_03780 [AYB29748.1]
GT20 (1): D4L85_09620 [AYB30818.1]
GT26 (1): D4L85_11245 [AYB31114.1]
GT28 (1): D4L85_01095 (MurG) [AYB29261.1]
GT30 (1): D4L85_02545 [AYB29532.1]
GT35 (1): D4L85_06225 (GlgP) [AYB30203.1]
GT51 (6): D4L85_10890 [AYB31050.1]; D4L85_27540 [AYB34104.1]; D4L85_12775 (PbpC) [AYB31399.1]; D4L85_04135 [AYB29817.1]; D4L85_29330 [AYB34429.1]; D4L85_18555 [AYB32451.1]
GT84+GH189+GH94 (1): D4L85_21190 [AYB32939.1]
GT119 (2): D4L85_09815 (RodA) [AYB30854.1]; D4L85_01100 [AYB29262.1]
GT121 (1): D4L85_11240 [AYB31113.1]
GTnc (13): D4L85_22380 [AYB35662.1]; D4L85_12345 [AYB35514.1]; D4L85_12935 [AYB35523.1]; D4L85_23805 [AYB33426.1]; D4L85_31200 [AYB34775.1]; D4L85_31165 [AYB34768.1]; D4L85_24985 [AYB33636.1]; D4L85_31220 [AYB34779.1]; D4L85_12365 [AYB31322.1]; D4L85_22095 [AYB33104.1]; D4L85_22430 [AYB33162.1]; D4L85_31190 [AYB34773.1]; D4L85_11195 [AYB31104.1]
PL10 (1): D4L85_15760 (PelA) [AYB31930.1]
PL35 (1): D4L85_03570 [AYB29714.1]
PL38 (1): D4L85_25055 [AYB35698.1]
CE2 (1): D4L85_26770 [AYB33960.1]
CE4 (2): D4L85_32090 [AYB34938.1]; D4L85_31170 [AYB34769.1]
CE7 (1): D4L85_14535 [AYB31705.1]
CE9 (1): D4L85_10325 (NagA) [AYB35485.1]
CE11 (1): D4L85_17590 [AYB32273.1]
CE14 (1): D4L85_25915 (Bshb1) [AYB33803.1]
CE15 (1): D4L85_16760 [AYB32119.1]
CE20 (4): D4L85_32390 [AYB34996.1]; D4L85_15355 [AYB35570.1]; D4L85_00955 [AYB35359.1]; D4L85_19140 [AYB32561.1]
CBM6 (6): D4L85_33335 [AYB35172.1]; D4L85_32440 [AYB35798.1]; D4L85_26020 [AYB33822.1]; D4L85_23970 [AYB33457.1]; D4L85_23200 [AYB33313.1]; D4L85_29300 [AYB34425.1]
CBM32+CBM108 (1): D4L85_15490 [AYB31879.1]
CBM35 (1): D4L85_33035 [AYB35114.1]
CBM48+GH13 (4): D4L85_21595 (TreZ) [AYB35653.1]; D4L85_27805 [AYB34154.1]; D4L85_21590 (GlgX) [AYB33009.1]; D4L85_25985 (GlgB) [AYB33815.1]
CBM50+CBM50+CBM50 (1): D4L85_18240 [AYB32390.1]
CBM108 (1): D4L85_33560 [AYB35214.1]
CBMnc+GH78 (1): D4L85_02480 [AYB29519.1]

Name of this entry: Chryseolinea soli KIS68-18.